Gemmobacter-aquarius (paromita98/RECONSTRUCTION-OF-GENOME-SCALE-METABOLIC-MODEL): L-leucine degradation V (oxidative Stickland reaction)
Organism: Paragemmobacter aquarius
4 reactions and 1 gene.

- 2-Oxoglutarate + L-Leucine <=> L-Glutamate + 4MOP in the cytosol. L-Leucine:2-oxoglutarate aminotransferase (EC 2.6.1.42), encoded by NZ_CP028918_1_3520090_3519260.
- 2-Oxoglutarate + L-Valine <=> L-Glutamate + 3-Methyl-2-oxobutanoate in the cytosol. L-Valine:2-oxoglutarate aminotransferase (EC 2.6.1.42), encoded by NZ_CP028918_1_3520090_3519260.
- 2-Oxoglutarate + L-Isoleucine <=> L-Glutamate + 3MOP in the cytosol. L-Isoleucine:2-oxoglutarate aminotransferase (EC 2.6.1.42), encoded by NZ_CP028918_1_3520090_3519260.
- CoA + 2-Oxobutyrate + 2 Oxidizedferredoxin => H+ + CO2 + Propionyl-CoA + 2 Reducedferredoxin in the cytosol. 2-oxobutanoate:ferredoxin 2-oxidoreductase (CoA-propionylating) (EC 1.2.7.1, 1.2.7.2), no gene assigned.